Hyper-IgD Syndrome (SMP0125642)

Organism: Homo sapiens
Category: Disease

Summary
Hyperimmunoglobulinemia D syndrome, or HIDS, is a condition characterized by fevers that come and go, usually lasting 3-7 days, and other various symptoms such as rashes, vomiting, diarrhea and aphthous ulcers. These are usually noticed within the first year of a patient's life, and the highest frequency of HIDS usually occurs during childhood/adolescence. It occurs due to a mevalonate kinase deficiency inherited from both parents. In patients with this condition, the MVK gene is mutated, resulting in a lack of mevalonate kinase. Although globally this condition is rare, there are much higher instances in The Netherlands, about 1 in 350 Dutch nationals carry this mutation.

Reactions among these elements
1. 7-Dehydrodesmosterol + NADPH <=> 7-Dehydrocholesterol + NADP; enzyme: Delta(24)-sterol reductase (DHCR24)
2. 7-Dehydrocholesterol + NADPH => Cholesterol + NADP; enzyme: 3-beta-hydroxysteroid-Delta(8),Delta(7)-isomerase (EBP)
3. Cholesterol + NADP <=> Desmosterol + Hydrogen Ion + NADPH; enzyme: Delta(24)-sterol reductase (DHCR24)
4. Desmosterol + NADP => Cholesterol + Hydrogen Ion + NADPH; enzyme: Delta(24)-sterol reductase (DHCR24)
5. Cholesterol + Fatty acid => Cholesterol Ester + Water; enzyme: Sterol O-acyltransferase 1 (SOAT1), Lysosomal acid lipase/cholesteryl ester hydrolase (LIPA)
6. 7-Dehydrocholesterol => Vitamin D3
7. 7-Dehydrocholesterol => 8-Dehydrocholesterol
8. 2 Acetyl-CoA <=> Acetoacetyl-CoA + Coenzyme A; enzyme: Acetyl-CoA acetyltransferase, cytosolic (ACAT2)
9. Acetyl-CoA + Acetoacetyl-CoA + Water => 3-Hydroxy-3-methylglutaryl-CoA + Coenzyme A; enzyme: Hydroxymethylglutaryl-CoA synthase, mitochondrial (HMGCS2)
10. 3-Hydroxy-3-methylglutaryl-CoA + NADPH => Mevalonic acid + NADP + Coenzyme A; enzyme: 3-Hydroxy-3-methylglutaryl-coenzyme A reductase (HMGCR), 3-hydroxy-3-methylglutaryl-coenzyme A reductase
11. Mevalonic acid + Adenosine triphosphate => Mevalonic acid-5P + Adenosine diphosphate; enzyme: Mevalonate kinase (MVK)
12. Adenosine triphosphate + Mevalonic acid-5P => Adenosine diphosphate + (R)-5-Diphosphomevalonic acid; enzyme: Phosphomevalonate kinase (PMVK)
13. Adenosine triphosphate + (R)-5-Diphosphomevalonic acid => Adenosine diphosphate + Phosphate + Isopentenyl pyrophosphate + Carbon dioxide; enzyme: Diphosphomevalonate decarboxylase (MVD)
14. Isopentenyl pyrophosphate <=> Dimethylallylpyrophosphate; enzyme: Isopentenyl-diphosphate Delta-isomerase 1 (IDI1)
15. Dimethylallylpyrophosphate + Isopentenyl pyrophosphate => Geranyl-PP + Pyrophosphate; enzyme: Farnesyl pyrophosphate synthase (FDPS), Geranylgeranyl pyrophosphate synthase (GGPS1)
16. Geranyl-PP + Isopentenyl pyrophosphate => Farnesyl pyrophosphate + Pyrophosphate; enzyme: Farnesyl pyrophosphate synthase (FDPS), Geranylgeranyl pyrophosphate synthase (GGPS1)
17. 2 Farnesyl pyrophosphate + NADPH => Squalene + NADP + 2 Pyrophosphate; enzyme: Squalene synthase (FDFT1), squalene synthase
18. Squalene + Oxygen + NADPH => (S)-2,3-Epoxysqualene + Water + NADP; enzyme: Squalene monooxygenase (SQLE), squalene monooxygenase
19. (S)-2,3-Epoxysqualene => Lanosterol; enzyme: Lanosterol synthase (LSS)
20. Lanosterol + NADPH <=> 24,25-Dihydrolanosterol + NADP; enzyme: Delta(24)-sterol reductase (DHCR24)
21. Lanosterol + 3 Oxygen + 3 NADPH => 4,4-Dimethylcholesta-8,14,24-trienol + Formic acid + 3 NADP + 4 Water; enzyme: Lanosterol 14-alpha demethylase (CYP51A1)
22. 4,4-Dimethylcholesta-8,14,24-trienol + NADPH => 4,4-Dimethyl-5a-cholesta-8,24-dien-3-b-ol + NADP; enzyme: Delta(14)-sterol reductase (TM7SF2)
23. 4,4-Dimethyl-5a-cholesta-8,24-dien-3-b-ol + NADPH => 4,4-Dimethyl-5a-cholesta-8-en-3b-ol + NADP; enzyme: Delta(24)-sterol reductase (DHCR24)
24. 4,4-Dimethyl-5a-cholesta-8,24-dien-3-b-ol + 3 NADPH + 3 Oxygen => 4a-Methylzymosterol-4-carboxylic acid + 3 NADP + 4 Water; enzyme: Methylsterol monooxygenase 1 (MSMO1)
25. 4a-Methylzymosterol-4-carboxylic acid + NADP => 3-Keto-4-methylzymosterol + NADPH + Carbon dioxide; enzyme: Sterol-4-alpha-carboxylate 3-dehydrogenase, decarboxylating (NSDHL)
26. 3-Keto-4-methylzymosterol + NADPH => 4a-Methylzymosterol + NADP; enzyme: 3-keto-steroid reductase (HSD17B7)
27. 4a-Methylzymosterol => Zymosterol intermediate 2
28. Zymosterol intermediate 2 => 5a-Cholesta-7,24-dien-3b-ol; enzyme: 3-beta-hydroxysteroid-Delta(8),Delta(7)-isomerase (EBP)
29. 5a-Cholesta-7,24-dien-3b-ol + NADPH <=> Lathosterol + NADP; enzyme: Delta(24)-sterol reductase (DHCR24)
30. Lathosterol => 5a-Cholest-8-en-3b-ol; enzyme: 3-beta-hydroxysteroid-Delta(8),Delta(7)-isomerase (EBP)
31. Lathosterol + NADPH + Oxygen <=> 7-Dehydrocholesterol + NADP + 2 Water; enzyme: Lathosterol oxidase (SC5D)
32. Zymosterol intermediate 2 + NADPH => 5a-Cholest-8-en-3b-ol + NADP; enzyme: Delta(24)-sterol reductase (DHCR24)
33. 3-Keto-4-methylzymosterol + NADP => 4a-Methylzymosterol + NADPH + Hydrogen Ion; enzyme: 3-keto-steroid reductase (HSD17B7)
34. Isopentenyl pyrophosphate => Geranyl-PP; enzyme: Farnesyl pyrophosphate synthase (FDPS)
35. Acetoacetyl-CoA => 3-Hydroxy-3-methylglutaryl-CoA; enzyme: Hydroxymethylglutaryl-CoA synthase, mitochondrial (HMGCS2)
36. 2 Acetyl-CoA <=> Acetoacetyl-CoA; enzyme: Acetyl-CoA acetyltransferase, cytosolic (ACAT2)

Proteins
Acetyl-CoA acetyltransferase, cytosolic (ACAT2, Q9BWD1); Hydroxymethylglutaryl-CoA synthase, mitochondrial (HMGCS2, P54868); Mevalonate kinase (MVK, Q03426); Phosphomevalonate kinase (PMVK, Q15126); Diphosphomevalonate decarboxylase (MVD, P53602); Isopentenyl-diphosphate Delta-isomerase 1 (IDI1, Q13907); Farnesyl pyrophosphate synthase (FDPS, P14324); Geranylgeranyl pyrophosphate synthase (GGPS1, O95749); Squalene synthase (FDFT1, P37268); Squalene monooxygenase (SQLE, Q14534); Lanosterol synthase (LSS, P48449); Delta(24)-sterol reductase (DHCR24, Q15392); Lanosterol 14-alpha demethylase (CYP51A1, Q16850); Delta(14)-sterol reductase (TM7SF2, O76062); Methylsterol monooxygenase 1 (MSMO1, Q15800); Sterol-4-alpha-carboxylate 3-dehydrogenase, decarboxylating (NSDHL, Q15738); 3-keto-steroid reductase (HSD17B7, P56937); 3-beta-hydroxysteroid-Delta(8),Delta(7)-isomerase (EBP, Q15125); Lathosterol oxidase (SC5D, O75845); 3-Hydroxy-3-methylglutaryl-coenzyme A reductase (HMGCR, P04035); Sterol O-acyltransferase 1 (SOAT1, P35610); Lysosomal acid lipase/cholesteryl ester hydrolase (LIPA, P38571)

Compounds and other labels in the diagram
(R)-5-Diphosphomevalonic acid; (S)-2,3-Epoxysqualene; 24,25-Dihydrolanosterol; 3-Hydroxy-3-methylglutaryl-CoA; 3-Keto-4-methylzymosterol; 4,4-Dimethyl-5a-cholesta-8,24-dien-3-b-ol; 4,4-Dimethyl-5a-cholesta-8-en-3b-ol; 4,4-Dimethylcholesta-8,14,24-trienol; 4a-Methylzymosterol; 4a-Methylzymosterol-4-carboxylic acid; 5a-Cholest-8-en-3b-ol; 5a-Cholesta-7,24-dien-3b-ol; 7-Dehydrocholesterol; 7-Dehydrodesmosterol; 8-Dehydrocholesterol; Acetoacetyl-CoA; Acetyl-CoA; Adenosine diphosphate; Adenosine triphosphate; Bile Acid ; Carbon dioxide; Cholesterol; Cholesterol Ester; Coenzyme A; Desmosterol; Dimethylallylpyrophosphate; FAD; Farnesyl pyrophosphate; Fatty acid; Formic acid; Geranyl-PP; HMG-CoA; Isopentenyl pyrophosphate; Lanosterol; Lathosterol; Magnesium; Mevalonic acid; Mevalonic acid-5P; NADP; NADPH; Oxygen; Phosphate; Pyrophosphate; Pyruvate; Squalene; Vitamin D3; Water; Zymosterol intermediate 2

References
PMID 11742050, PMID 21760510, PMID 12602122, PMID 7911016, PMID 14702039, PMID 14574404, PMID 11313768, PMID 14730012, PMID 10369261